A pathway in Mus musculus.

Steps of the pathway (the order is not curated; it follows the arrows of the diagram):
1. Exercise leads to Mir222
2. Mir222 inhibits Hmbox1
3. Mir222 inhibits Cdkn1b
4. Mir222 inhibits (Hipk2, Hipk1)
5. Hmbox1 inhibits Growth, Proliferation and Cardiac Repair (dashed line)
6. Cdkn1b inhibits Growth, Proliferation and Cardiac Repair (dashed line)
7. (Hipk2, Hipk1) inhibits Growth, Proliferation and Cardiac Repair (dashed line)

Gene products (5): Cdkn1b, Hmbox1, Hipk2, Mir222, Hipk1

Pathway name: miR-222 in exercise-induced cardiac growth
Organism: Mus musculus. WikiPathways WP3938.
This pathway was inferred from Mus musculus pathway "miR-222 in Exercise-Induced Cardiac Growth", WP2928 revision 87837, with a 80.0% conversion rate.
Classified as: cardiac muscle cell; microRNA pathway; regulatory pathway

miR-222 is necessary for exercise-induced cardiac growth and protects against pathological cardiac remodeling.

Proteins on this pathway have targeted assays available via the CPTAC Assay Portal.

Diagram labels: Cardiomyocyte
References:
- Liu X et al. (2015) miR-222 Is Necessary for Exercise-Induced Cardiac Growth and Protects against Pathological Cardiac Remodeling. Cell Metab. PMID 25863248